# Vesicle trafficking > post-Golgi trafficking > clathrin coated vesicle (CCV) machinery > clathrin triskelion structure

Organism: Populus trichocarpa
Source: MapMan bin assignment (PLAZA 5.0)

Vesicle trafficking > post-Golgi trafficking > clathrin coated vesicle (CCV) machinery > clathrin triskelion structure > heavy chain (4):
LOC7454854, LOC7474422, LOC7487811, LOC7494511

Vesicle trafficking > post-Golgi trafficking > clathrin coated vesicle (CCV) machinery > clathrin triskelion structure > light chain (6):
- LOC18102994 (clathrin light chain 2)
- LOC18108572 (clathrin light chain 1)
- LOC7466063 (clathrin light chain 2)
- LOC7488013 (clathrin light chain 2)
- LOC7490332 (clathrin light chain 2)
- LOC7494357 (clathrin light chain 2)

Identifier: 22.3.1.1
Parent bin: Vesicle trafficking > post-Golgi trafficking > clathrin coated vesicle (CCV) machinery
Child terms with annotated genes: Vesicle trafficking > post-Golgi trafficking > clathrin coated vesicle (CCV) machinery > clathrin triskelion structure > heavy chain (4); Vesicle trafficking > post-Golgi trafficking > clathrin coated vesicle (CCV) machinery > clathrin triskelion structure > light chain (6)
